Novobiocin biosynthesis - Pseudoalteromonas lipolytica
KEGG pathway pdj00401
Organism: Pseudoalteromonas lipolytica (Prokaryotes > Bacteria > other Gammaproteobacteria > Pseudoalteromonas)
Derived from the reference map by orthology, which does not show that the pathway is active here.
Class: Metabolism > Biosynthesis of other secondary metabolites

## Reactions
- L-Tyrosine <=> 3-(4-Hydroxyphenyl)pyruvate. L-Tyrosine + 2-Oxoglutarate <=> 3-(4-Hydroxyphenyl)pyruvate + L-Glutamate (R00734, EC 2.6.1.1, 2.6.1.9). Catalysed by aspartate aminotransferase: D0907_05010; histidinol-phosphate aminotransferase: D0907_17010.
- Prephenate => 3-(4-Hydroxyphenyl)pyruvate. Prephenate + NAD+ <=> 3-(4-Hydroxyphenyl)pyruvate + CO2 + NADH + H+ (R01728, EC 1.3.1.12). Catalysed by chorismate mutase / prephenate dehydrogenase: D0907_10930.
